L-cysteine biosynthesis in Nonomuraea muscovyensis

Class: Amino-acid biosynthesis. Proteins placed by automatic annotation (unreviewed entries).

Sub-pathway: L-cysteine from L-homocysteine and L-serine
Step 1 of 2: cystathionine beta-synthase (EC 4.2.1.22). Genes: FHU36_001549 (A0A7X0BY91)
  L-homocysteine + L-serine = L,L-cystathionine + H2O [RHEA:10112]
